Organism: Azospirillum lipoferum 4B. Proteins placed by automatic annotation (unreviewed entries).

Sub-pathway: formate from formaldehyde (H(4)MPT route)
Step 3 of 5: methenyltetrahydromethanopterin cyclohydrolase (EC 3.5.4.27). Genes: mch1 (AZOLI_p10687, G7ZAQ5), mch2 (AZOLI_p10889, G7ZAX8)
  5,10-methenyl-5,6,7,8-tetrahydromethanopterin + H2O = N(5)-formyl-5,6,7,8-tetrahydromethanopterin + H(+) [RHEA:19053]
Step 4 of 5: formylmethanofuran--tetrahydromethanopterin N-formyltransferase (EC 2.3.1.101). Genes: ffsA2 (AZOLI_p10895, G7ZAY1), ffsA1 (AZOLI_p10692, G7ZBU3)
  N-formylmethanofuran + 5,6,7,8-tetrahydromethanopterin + H(+) = N(5)-formyl-5,6,7,8-tetrahydromethanopterin + methanofuran [RHEA:18061]

Pathway: formaldehyde degradation (one-carbon metabolism) in Azospirillum lipoferum 4B.
